ADP-L-glycero-beta-D-manno-heptose biosynthesis in Marinomonas hwangdonensis

Class: Nucleotide-sugar biosynthesis. Proteins placed by automatic annotation (unreviewed entries).

Sub-pathway: ADP-L-glycero-beta-D-manno-heptose from D-glycero-beta-D-manno-heptose 7-phosphate
Step 1 of 4: D-glycero-beta-D-manno-heptose-7-phosphate kinase (EC 2.7.1.167); D-glycero-beta-D-manno-heptose 1-phosphate adenylyltransferase (EC 2.7.7.70). Genes: hldE (EBI00_05115, A0A3M8Q9F0)
  D-glycero-beta-D-manno-heptose 7-phosphate + ATP = D-glycero-beta-D-manno-heptose 1,7-bisphosphate + ADP + H(+) [RHEA:27473]
  D-glycero-beta-D-manno-heptose 1-phosphate + ATP + H(+) = ADP-D-glycero-beta-D-manno-heptose + diphosphate [RHEA:27465]
Step 4 of 4: ADP-glyceromanno-heptose 6-epimerase (EC 5.1.3.20). Genes: hldD (EBI00_05125, A0A3M8Q8B5)
  ADP-D-glycero-beta-D-manno-heptose = ADP-L-glycero-beta-D-manno-heptose [RHEA:17577]
